Oxalate degradation in Streptomyces spinoverrucosus

Class: Metabolic intermediate degradation. Proteins placed by automatic annotation (unreviewed entries).

Sub-pathway: CO(2) and formate from oxalate
Step 1 of 2: formyl-CoA transferase (EC 2.8.3.16). Genes: frc (SSP24_09250, A0A4Y3VBS5)
  formyl-CoA + oxalate = oxalyl-CoA + formate [RHEA:16545]
